A KEGG organism pathway
Organism: Agathobacter rectalis ATCC 33656 (Prokaryotes > Bacteria > Clostridia > Agathobacter)
Projected from a reference pathway through KEGG orthologs, so not all of it need apply to this organism.

Reaction sequence 1:
1) 3-Phospho-D-glycerate => 3-Phosphonooxypyruvate. 3-Phospho-D-glycerate + NAD+ <=> 3-Phosphonooxypyruvate + NADH + H+ (R01513, EC 1.1.1.95). Catalysed by D-3-phosphoglycerate dehydrogenase / 2-oxoglutarate reductase: EUBREC_1207, EUBREC_1874.
2) 3-Phosphonooxypyruvate => O-Phospho-L-serine. O-Phospho-L-serine + 2-Oxoglutarate <=> 3-Phosphonooxypyruvate + L-Glutamate (R04173, EC 2.6.1.52). Catalysed by phosphoserine aminotransferase: EUBREC_1875.
3) O-Phospho-L-serine => L-Serine. O-Phospho-L-serine + H2O <=> L-Serine + Orthophosphate (R00582, EC 3.1.3.3). Catalysed by phosphoserine / homoserine phosphotransferase: EUBREC_2971.

Reaction sequence 2 (genes listed for only part of it):
1) D-Ribulose 5-phosphate + Formaldehyde => D-arabino-Hex-3-ulose 6-phosphate. Reaction R05338. No gene is listed for this step.
2) D-arabino-Hex-3-ulose 6-phosphate => D-Fructose 6-phosphate. Reaction R05339. No gene is listed for this step.
3) D-Fructose 6-phosphate => D-Fructose 1,6-bisphosphate. ATP + D-Fructose 6-phosphate <=> ADP + D-Fructose 1,6-bisphosphate (R00756, EC 2.7.1.11). Catalysed by 6-phosphofructokinase 1: EUBREC_1058; ATP-dependent phosphofructokinase / diphosphate-dependent phosphofructokinase: EUBREC_2314, EUBREC_0327.
4) D-Fructose 1,6-bisphosphate <=> D-Glyceraldehyde 3-phosphate. D-Fructose 1,6-bisphosphate <=> Glycerone phosphate + D-Glyceraldehyde 3-phosphate (R01068, EC 4.1.2.13). Catalysed by fructose-bisphosphate aldolase, class II: EUBREC_0700.

Further reactions:
  Glycine => L-Serine. 5,10-Methylenetetrahydrofolate + Glycine + H2O <=> Tetrahydrofolate + L-Serine (R00945, EC 2.1.2.1). Catalysed by glycine hydroxymethyltransferase: EUBREC_1119.
  2-Phospho-D-glycerate <=> Phosphoenolpyruvate. 2-Phospho-D-glycerate <=> Phosphoenolpyruvate + H2O (R00658, EC 4.2.1.11). Catalysed by enolase 1/2/3: EUBREC_2823.
  Acetate <=> Acetyl phosphate. ATP + Acetate <=> ADP + Acetyl phosphate (R00315, EC 2.7.2.1). Catalysed by acetate kinase: EUBREC_1494.
  Acetyl phosphate <=> Acetyl-CoA. Acetyl-CoA + Orthophosphate <=> CoA + Acetyl phosphate (R00230, EC 2.3.1.8). Catalysed by phosphate acetyltransferase: EUBREC_1443.
  D-Fructose 1,6-bisphosphate => D-Fructose 6-phosphate. D-Fructose 1,6-bisphosphate + H2O <=> D-Fructose 6-phosphate + Orthophosphate (R00762, EC 3.1.3.11). Catalysed by fructose-1,6-bisphosphatase III: EUBREC_1460, EUBREC_0921.
  L-Serine => 5,10-Methylenetetrahydromethanopterin. L-Serine + 5,6,7,8-Tetrahydromethanopterin <=> 5,10-Methylenetetrahydromethanopterin + Glycine + H2O (R09099, EC 2.1.2.1). Catalysed by glycine hydroxymethyltransferase: EUBREC_1119.
  2-Phospho-D-glycerate <=> 3-Phospho-D-glycerate (R01518, EC 5.4.2.11, 5.4.2.12). Catalysed by 2,3-bisphosphoglycerate-dependent phosphoglycerate mutase: EUBREC_0649; 2,3-bisphosphoglycerate-independent phosphoglycerate mutase: EUBREC_1525.

This pathway is Methane metabolism - Agathobacter rectalis ATCC 33656.
KEGG pathway ere00680
Class: Metabolism > Energy metabolism

Methane is metabolized principally by methanotrophs and methanogens in the global carbon cycle. Methanotrophs consume methane as the only source of carbon, while methanogens produce methane as a metabolic byproduct. Methylotrophs, which are microorganisms that can obtain energy for growth by oxidizing one-carbon compounds, such as methanol and methane, are situated between methanotrophs and methanogens. Methanogens can obtain energy for growth by converting a limited number of substrates to methane under anaerobic conditions. Three types of methanogenic pathways are known: CO2 to methane, methanol to methane, and acetate to methane. Methanogens use 2-mercaptoethanesulfonate (CoM; coenzyme M) as the terminal methyl carrier in methanogenesis and have four enzymes for CoM biosynthesis. Coenzyme B-Coenzyme M heterodisulfide reductase (Hdr), requiring for the final reaction steps of methanogenic pathway, is divided into two types: cytoplasmic HdrABC in most methanogens and membrane-bound HdrED in Methanosarcina species. In methanotrophs and methyltrophs methane is oxidized to form formaldehyde, which is at the diverging point for further oxidation to CO2 for energy source and assimilation for biosynthesis. There are three pathways that convert formaldehyde to C2 or C3 compounds: serine pathway, ribulose monophosphate pathway, and xylulose monophosphate pathway. The first two pathways are found in prokaryotes and the third is found in yeast. As a special case of methylotrophs, various amines can be used as carbon sources in trimethylamine metabolism.

Modules complete in this genome:
  Serine biosynthesis, glycerate-3P => serine (M00020)
